IMP biosynthesis via de novo pathway in Thermanaerosceptrum fracticalcis

Class: Purine metabolism. Proteins placed by automatic annotation (unreviewed entries).

Sub-pathway: IMP from 5-formamido-1-(5-phospho-D-ribosyl)imidazole-4-carboxamide
Step 1 of 1: IMP cyclohydrolase (EC 3.5.4.10); phosphoribosylaminoimidazolecarboxamide formyltransferase (EC 2.1.2.3). Genes: purH (BR63_09435, A0A7G6E359)
  IMP + H2O = 5-formamido-1-(5-phospho-D-ribosyl)imidazole-4-carboxamide [RHEA:18445]
  (6R)-10-formyltetrahydrofolate + 5-amino-1-(5-phospho-beta-D-ribosyl)imidazole-4-carboxamide = 5-formamido-1-(5-phospho-D-ribosyl)imidazole-4-carboxamide + (6S)-5,6,7,8-tetrahydrofolate [RHEA:22192]

Sub-pathway: N(1)-(5-phospho-D-ribosyl)glycinamide from 5-phospho-alpha-D-ribose 1-diphosphate
Step 1 of 2: amidophosphoribosyltransferase (EC 2.4.2.14). Genes: purF (BR63_09450, A0A7G6E362)
  5-phospho-beta-D-ribosylamine + L-glutamate + diphosphate = 5-phospho-alpha-D-ribose 1-diphosphate + L-glutamine + H2O [RHEA:14905]
Step 2 of 2: phosphoribosylamine--glycine ligase (EC 6.3.4.13). Genes: purD (BR63_09430, A0A7G6E8G5)
  5-phospho-beta-D-ribosylamine + glycine + ATP = N(1)-(5-phospho-beta-D-ribosyl)glycinamide + ADP + phosphate + H(+) [RHEA:17453]

Sub-pathway: N(2)-formyl-N(1)-(5-phospho-D-ribosyl)glycinamide from N(1)-(5-phospho-D-ribosyl)glycinamide (10-formyl THF route)
Step 1 of 1: phosphoribosylglycinamide formyltransferase 1 (EC 2.1.2.2). Genes: purN (BR63_09440, A0A7G6E360)
  N(1)-(5-phospho-beta-D-ribosyl)glycinamide + (6R)-10-formyltetrahydrofolate = N(2)-formyl-N(1)-(5-phospho-beta-D-ribosyl)glycinamide + (6S)-5,6,7,8-tetrahydrofolate + H(+) [RHEA:15053]

Sub-pathway: 5-amino-1-(5-phospho-D-ribosyl)imidazole from N(2)-formyl-N(1)-(5-phospho-D-ribosyl)glycinamide
Step 1 of 2: phosphoribosylformylglycinamidine synthase (EC 6.3.5.3). Genes: purL (BR63_09455, A0A7G6E363), purS (BR63_09465, A0A7G6E365)
  N(2)-formyl-N(1)-(5-phospho-beta-D-ribosyl)glycinamide + L-glutamine + ATP + H2O = 2-formamido-N(1)-(5-O-phospho-beta-D-ribosyl)acetamidine + L-glutamate + ADP + phosphate + H(+) [RHEA:17129]
Step 1 of 2: phosphoribosylformylglycinamidine synthase (EC 6.3.5.3); glutaminase (EC 3.5.1.2). Genes: purQ (BR63_09460, A0A7G6E364)
  N(2)-formyl-N(1)-(5-phospho-beta-D-ribosyl)glycinamide + L-glutamine + ATP + H2O = 2-formamido-N(1)-(5-O-phospho-beta-D-ribosyl)acetamidine + L-glutamate + ADP + phosphate + H(+) [RHEA:17129]
  L-glutamine + H2O = L-glutamate + NH4(+) [RHEA:15889]
Step 2 of 2: phosphoribosylformylglycinamidine cyclo-ligase (EC 6.3.3.1). Genes: purM (BR63_09445, A0A7G6E361)
  2-formamido-N(1)-(5-O-phospho-beta-D-ribosyl)acetamidine + ATP = 5-amino-1-(5-phospho-beta-D-ribosyl)imidazole + ADP + phosphate + H(+) [RHEA:23032]

Sub-pathway: 5-amino-1-(5-phospho-D-ribosyl)imidazole-4-carboxylate from 5-amino-1-(5-phospho-D-ribosyl)imidazole (N5-CAIR route)
Step 1 of 2: 5-(carboxyamino)imidazole ribonucleotide synthase (EC 6.3.4.18). Genes: purK (BR63_08700, A0A7G6E2T4)
  5-amino-1-(5-phospho-beta-D-ribosyl)imidazole + hydrogencarbonate + ATP = 5-carboxyamino-1-(5-phospho-D-ribosyl)imidazole + ADP + phosphate + 2 H(+) [RHEA:19317]
Step 2 of 2: 5-(carboxyamino)imidazole ribonucleotide mutase (EC 5.4.99.18). Genes: purE (BR63_08705, A0A7G6E2T5)
  5-carboxyamino-1-(5-phospho-D-ribosyl)imidazole + H(+) = 5-amino-1-(5-phospho-D-ribosyl)imidazole-4-carboxylate [RHEA:13193]

Sub-pathway: 5-amino-1-(5-phospho-D-ribosyl)imidazole-4-carboxamide from 5-amino-1-(5-phospho-D-ribosyl)imidazole-4-carboxylate
Step 1 of 2: phosphoribosylaminoimidazolesuccinocarboxamide synthase (EC 6.3.2.6). Genes: purC (BR63_09470, A0A7G6E8G6)
  5-amino-1-(5-phospho-D-ribosyl)imidazole-4-carboxylate + L-aspartate + ATP = (2S)-2-[5-amino-1-(5-phospho-beta-D-ribosyl)imidazole-4-carboxamido]succinate + ADP + phosphate + 2 H(+) [RHEA:22628]
Step 2 of 2: adenylosuccinate lyase (EC 4.3.2.2). Genes: BR63_09475 (A0A7G6E366)
  N(6)-(1,2-dicarboxyethyl)-AMP = fumarate + AMP [RHEA:16853]
  (2S)-2-[5-amino-1-(5-phospho-beta-D-ribosyl)imidazole-4-carboxamido]succinate = 5-amino-1-(5-phospho-beta-D-ribosyl)imidazole-4-carboxamide + fumarate [RHEA:23920]
